Protein pupylation in Streptomyces paradoxus

Class: Protein modification. Proteins placed by automatic annotation (unreviewed entries).

Other members. Genes: pafA (HNR57_004421, A0A7W9TD55)
